GMP biosynthesis in Noviherbaspirillum autotrophicum

Class: Purine metabolism. Proteins placed by automatic annotation (unreviewed entries).

Sub-pathway: GMP from XMP (L-Gln route)
Step 1 of 1: GMP synthase (glutamine-hydrolyzing) (EC 6.3.5.2). Genes: guaA (TSA66_19875, A0A0C1YPQ5)
  XMP + L-glutamine + ATP + H2O = GMP + L-glutamate + AMP + diphosphate + 2 H(+) [RHEA:11680]
